Organism: Trifolium pratense
Source: MapMan bin assignment (PLAZA 5.0)

Genes assigned to this bin (1):
- TPR.G2488

MapMan bin: Cellular respiration > oxidative phosphorylation > NADH dehydrogenase complex > non-core modules > beta subcomplex > component NDUFB7
Identifier: 2.4.1.4.2.5
Parent bin: Cellular respiration > oxidative phosphorylation > NADH dehydrogenase complex > non-core modules > beta subcomplex
